Viral life cycle - HIV-1 - Pseudomonas fakonensis
KEGG pathway pfak03250
Organism: Pseudomonas fakonensis (Prokaryotes > Bacteria > other Gammaproteobacteria > Pseudomonas)
Derived from the reference map by orthology, which does not show that the pathway is active here.
Class: Genetic Information Processing > Information processing in viruses

Genes
  KSS94_19855: peptidylprolyl isomerase [K03767; EC 5.2.1.8]
